Organism: Tripterygium wilfordii
Source: MapMan bin assignment (PLAZA 5.0)

Genes assigned to this bin (1):
- TWI59G1021

MapMan bin: Solute transport > porins > outer membrane porin (OEP23)
Identifier: 24.4.3
Parent bin: Solute transport > porins
